Pathway: Non-homologous end-joining - Sulfitobacter faviae
KEGG pathway sfav03450
Organism: Sulfitobacter faviae (Prokaryotes > Bacteria > Alphaproteobacteria > Sulfitobacter)
Projected from a reference pathway through KEGG orthologs, so not all of it need apply to this organism.
Class: Genetic Information Processing > Replication and repair

Nonhomologous end joining (NHEJ) eliminates DNA double-strand breaks (DSBs) by direct ligation. NHEJ involves binding of the KU heterodimer to double-stranded DNA ends, recruitment of DNA-PKcs (MRX complex in yeast), processing of ends, and recruitment of the DNA ligase IV (LIG4)-XRCC4 complex, which brings about ligation. A recent study shows that bacteria accomplish NHEJ using just two proteins (Ku and DNA ligase), whereas eukaryotes require many factors. NHEJ repairs DSBs at all stages of the cell cycle, bringing about the ligation of two DNA DSBs without the need for sequence homology, and so is error-prone.

Genes:
  PL335_09845: Ku protein [K10979]
  ligD (PL335_09850): DNA ligase D [K01971; EC 6.5.1.1]
